EMBL GEMs Pseudopedobacter saltans DSM 12145: Nucleotide Metabolism
Organism: Pseudopedobacter saltans DSM 12145
4 reactions and 4 genes.
The model file names no subsystems; reactions are grouped by the subsystem or pathway that their identifiers have in BiGG, VMH, KEGG or MetaCyc, so a group may be only a fragment of its pathway.

1. Adenylate kinase (Inorganic triphosphate), EC 2.7.4.3
   AMP + Inorganic triphosphate <=> ADP + Diphosphate  (cytosol)
   Genes: WP_013633372.1

2. CMP deaminase, EC 3.5.4.12
   CMP + H+ + H2O => Ammonium + UMP  (cytosol)
   Genes: WP_013632980.1

3. CTP synthase  NH3, EC 6.3.4.2
   ATP + Ammonium + UTP => ADP + CTP + 2 H+ + Phosphate  (cytosol)
   Genes: WP_013632137.1

4. 5-Methylcytosine aminohydrolase, EC 3.5.4.1
   H+ + H2O + 5-Methylcytosine <=> Ammonium + Thymine  (cytosol)
   Genes: WP_013634549.1

Genes: WP_013633372.1, WP_013632980.1, WP_013632137.1, WP_013634549.1